Chorismate biosynthesis in Cognatilysobacter lacus

Class: Metabolic intermediate biosynthesis. Proteins placed by automatic annotation (unreviewed entries).

Sub-pathway: chorismate from D-erythrose 4-phosphate and phosphoenolpyruvate
Step 2 of 7: 3-dehydroquinate synthase (EC 4.2.3.4). Genes: aroB (FW784_05745, A0A5D8Z5R8)
  7-phospho-2-dehydro-3-deoxy-D-arabino-heptonate = 3-dehydroquinate + phosphate [RHEA:21968]
Step 3 of 7: 3-dehydroquinate dehydratase (EC 4.2.1.10). Genes: aroQ (FW784_14035, A0A5D8YJX1)
  3-dehydroquinate = 3-dehydroshikimate + H2O [RHEA:21096]
Step 6 of 7: 3-phosphoshikimate 1-carboxyvinyltransferase (EC 2.5.1.19). Genes: aroA (FW784_05500, A0A5D8Z6W1)
  3-phosphoshikimate + phosphoenolpyruvate = 5-O-(1-carboxyvinyl)-3-phosphoshikimate + phosphate [RHEA:21256]
Step 7 of 7: chorismate synthase (EC 4.2.3.5). Genes: aroC (FW784_10165, A0A5D8Z0S1)
  5-O-(1-carboxyvinyl)-3-phosphoshikimate = chorismate + phosphate [RHEA:21020]
